# glycolysis > cytosolic branch > glyceraldehyde 3-phosphate dehydrogenase (GAP-DH)

Organism: Physcomitrium patens
Source: MapMan bin assignment (MapMan 3, cosmoss V1.6)

Genes assigned to this bin (21):
Pp1s11_397V6.1, Pp1s11_397V6.4, Pp1s11_397V6.6, Pp1s135_21V6.1, Pp1s135_29V6.1, Pp1s135_29V6.2, Pp1s264_65V6.1, Pp1s264_71V6.1, Pp1s309_73V6.1, Pp1s309_73V6.2, Pp1s309_73V6.3, Pp1s309_84V6.1, Pp1s353_25V6.1, Pp1s353_25V6.2, Pp1s3_238V6.1, Pp1s3_238V6.2, Pp1s3_238V6.3, Pp1s3_238V6.4, Pp1s3_334V6.1, Pp1s57_242V6.1, Pp1s86_156V6.1

Identifier: 4.1.8
Parent bin: glycolysis > cytosolic branch
